A KEGG organism pathway
Organism: Zobellia galactanivorans (Prokaryotes > Bacteria > Bacteroidota > Zobellia)
Derived from the reference map by orthology, which does not show that the pathway is active here.

[Genes]
nanH (ZOBELLIA_1042): Sialidase, family GH33 [K01186; EC 3.2.1.18]
lacZ (ZOBELLIA_1920): Beta-galactosidase, family GH2 [K01190; EC 3.2.1.23]
bgaE (ZOBELLIA_2310): Beta-galactosidase, family GH2 [K01190; EC 3.2.1.23]
bgaC (ZOBELLIA_3533): Beta-galactosidase, family GH2 [K01190; EC 3.2.1.23]
ZOBELLIA_3599: Glycoside hydrolase, family GH2 [K01190; EC 3.2.1.23]
ZOBELLIA_3601: Glycoside hydrolase, family GH2 [K01190; EC 3.2.1.23]
bgaA (ZOBELLIA_3613): Beta-galactosidase, family GH2 [K01190; EC 3.2.1.23]
bgaB (ZOBELLIA_3633): Beta-galactosidase, family GH2 [K01190; EC 3.2.1.23]
bgaF (ZOBELLIA_4655): Beta-galactosidase, family GH2 [K01190; EC 3.2.1.23]
nahA1 (ZOBELLIA_1026): Beta-N-acetylhexosaminidase, family GH20 [K12373; EC 3.2.1.52]
nahA2 (ZOBELLIA_2911): Beta-N-acetylhexosaminidase, family GH20 [K12373; EC 3.2.1.52]
nahA3 (ZOBELLIA_3352): Beta-N-acetylhexosaminidase, family GH20 [K12373; EC 3.2.1.52]
ZOBELLIA_3349: Glycoside hydrolase, family GH20 [K14459; EC 3.2.1.52]
fucA10 (ZOBELLIA_197): Alpha-L-fucosidase, family GH29 [K01206; EC 3.2.1.51]
fucA11 (ZOBELLIA_2209): Alpha-L-fucosidase, family GH29 [K01206; EC 3.2.1.51]
ZOBELLIA_3322: Alpha-L-fucosidase, family GH29, C-terminal fragment [K01206; EC 3.2.1.51]
ZOBELLIA_3323: Alpha-L-fucosidase, family GH29, N-terminal fragment [K01206; EC 3.2.1.51]
alfA3 (ZOBELLIA_338): Alpha-L-fucosidase, family GH29 [K01206; EC 3.2.1.51]
alfaA2 (ZOBELLIA_339): Alpha-L-fucosidase, family GH29 [K01206; EC 3.2.1.51]
fucA2 (ZOBELLIA_341): Alpha-L-fucosidase, family GH29 [K01206; EC 3.2.1.51]
fucA1 (ZOBELLIA_342): Alpha-L-fucosidase, family GH29 [K01206; EC 3.2.1.51]
fucA3 (ZOBELLIA_345): Alpha-L-fucosidase, family GH29 [K01206; EC 3.2.1.51]
alfA5 (ZOBELLIA_3451): Alpha-L-fucosidase, family GH29 / Acetylesterase [K01206; EC 3.2.1.51]
alfA1 (ZOBELLIA_346): Alpha-L-fucosidase, family GH29 [K01206; EC 3.2.1.51]
alfA4 (ZOBELLIA_3464): Alpha-L-fucosidase, family GH29 [K01206; EC 3.2.1.51]
fucA4 (ZOBELLIA_3568): Alpha-L-fucosidase, family GH29 [K01206; EC 3.2.1.51]
alfA6 (ZOBELLIA_3616): Alpha-L-fucosidase, family GH29 [K01206; EC 3.2.1.51]
fucA5 (ZOBELLIA_3617): Alpha-L-fucosidase, family GH29 [K01206; EC 3.2.1.51]
fucA6 (ZOBELLIA_3622): Alpha-L-fucosidase, family GH29 [K01206; EC 3.2.1.51]
fucA7 (ZOBELLIA_3634): Alpha-L-fucosidase, family GH29 [K01206; EC 3.2.1.51]
fucA8 (ZOBELLIA_3644): Alpha-L-fucosidase, family GH29 [K01206; EC 3.2.1.51]
fucA9 (ZOBELLIA_4679): Alpha-L-fucosidase, family GH29 [K01206; EC 3.2.1.51]
afcA3 (ZOBELLIA_1685): Alpha-L-fucosidase, family GH95 [K15923; EC 3.2.1.51]
afcA1 (ZOBELLIA_263): Alpha-L-fucosidase, family GH95 [K15923; EC 3.2.1.51]
afcA2 (ZOBELLIA_343): Alpha-L-fucosidase, family GH95 [K15923; EC 3.2.1.51]
afcA4 (ZOBELLIA_3534): Alpha-L-fucosidase, family GH95 [K15923; EC 3.2.1.51]
afcA5 (ZOBELLIA_3535): Alpha-L-fucosidase, family GH95 [K15923; EC 3.2.1.51]
afcA6 (ZOBELLIA_3540): Alpha-L-fucosidase, family GH95 [K15923; EC 3.2.1.51]
afcA7 (ZOBELLIA_3936): Alpha-L-fucosidase, family GH95 [K15923; EC 3.2.1.51]
aspG (ZOBELLIA_2350): Glycosylasparaginases 2 [K01444; EC 3.5.1.26]
ZOBELLIA_456: Conserved hypothetical protein [K17108; EC 3.2.1.45]

Name of this pathway: Other glycan degradation - Zobellia galactanivorans
KEGG pathway zga00511
Class: Metabolism > Glycan biosynthesis and metabolism
